# Starch and sucrose metabolism - Gordonia hongkongensis
KEGG pathway ghn00500
Organism: Gordonia hongkongensis (Prokaryotes > Bacteria > Actinomycetota > Gordonia)
The steps and any description are KEGG's general ones. This genome's genes are matched to them by orthology.
Class: Metabolism > Carbohydrate metabolism

## Trehalose biosynthesis, D-glucose-1P => trehalose (module M00565, partly present)
1. D-Glucose 1-phosphate => ADP-glucose. ATP + D-Glucose 1-phosphate <=> Diphosphate + ADP-glucose (R00948, EC 2.7.7.27). Catalysed by glucose-1-phosphate adenylyltransferase: MVF96_12220, glgC (MVF96_16450).
2. ADP-glucose => Amylose. Reaction R02421. No gene is listed for this step.
3. Amylose <=> Starch (R02110, EC 2.4.1.18). Catalysed by 1,4-alpha-glucan branching enzyme: glgB (MVF96_09550).
4. Starch => Maltodextrin. Starch + n H2O <=> (n+1) Maltodextrin (R11261, EC 3.2.1.68). Catalysed by isoamylase: glgX (MVF96_14740).
5. Maltodextrin <=> 1-alpha-D-[(1->4)-alpha-D-Glucosyl](n-1)-alpha-D-glucopyranoside (R01824, EC 5.4.99.15). Catalysed by (1->4)-alpha-D-glucan 1-alpha-D-glucosylmutase: treY (MVF96_14745).
6. 1-alpha-D-[(1->4)-alpha-D-Glucosyl](n-1)-alpha-D-glucopyranoside => alpha,alpha-Trehalose. 1-alpha-D-[(1->4)-alpha-D-Glucosyl](n-1)-alpha-D-glucopyranoside + H2O <=> alpha,alpha-Trehalose + Maltodextrin (R11256, EC 3.2.1.141). Catalysed by maltooligosyltrehalose trehalohydrolase: treZ (MVF96_14795).

## Glycogen degradation, glycogen => glucose-6P (module M00855, partly present)
1. Starch => D-Glucose 1-phosphate. Starch + Orthophosphate <=> Amylose + D-Glucose 1-phosphate (R02111, EC 2.4.1.1). Catalysed by glycogen phosphorylase: glgP (MVF96_12040); 4-alpha-glucanotransferase: malQ (MVF96_17535).
2. D-Glucose 1-phosphate <=> D-Glucose 6-phosphate (R08639, EC 5.4.2.2). Catalysed by phosphoglucomutase: pgm (MVF96_17090).

## Further reactions
  D-Glucose 1-phosphate => UDP-glucose. UTP + D-Glucose 1-phosphate <=> Diphosphate + UDP-glucose (R00289, EC 2.7.7.9). Catalysed by UTP--glucose-1-phosphate uridylyltransferase: MVF96_07060.
  D-Glucose 1-phosphate => CDP-glucose. CTP + D-Glucose 1-phosphate <=> Diphosphate + CDP-glucose (R00956, EC 2.7.7.33). Catalysed by glucose-1-phosphate cytidylyltransferase: rfbF (MVF96_00695).
  D-Glucose => D-Glucose 6-phosphate. ATP + D-Glucose <=> ADP + D-Glucose 6-phosphate (R00299, EC 2.7.1.2). Catalysed by glucokinase: MVF96_15050.
  alpha,alpha-Trehalose => D-Glucose. alpha,alpha-Trehalose + H2O <=> 2 D-Glucose (R00010, EC 3.2.1.28). Catalysed by alpha,alpha-trehalase: MVF96_15815.
  alpha,alpha-Trehalose => D-Glucose + beta-D-Glucose 1-phosphate. alpha,alpha-Trehalose + Orthophosphate <=> D-Glucose + beta-D-Glucose 1-phosphate (R02727, EC 2.4.1.64). Catalysed by alpha,alpha-trehalose phosphorylase: MVF96_07285.
  D-Glucose 6-phosphate <=> D-Fructose 6-phosphate (R00771, EC 5.3.1.9). Catalysed by glucose-6-phosphate isomerase: pgi (MVF96_06660).
  UDP-glucose + D-Glucose 6-phosphate => alpha,alpha'-Trehalose 6-phosphate. UDP-glucose + alpha-D-Glucose 6-phosphate <=> UDP + alpha,alpha'-Trehalose 6-phosphate (R02737, EC 2.4.1.15). Catalysed by trehalose 6-phosphate synthase: MVF96_03765.
  alpha,alpha'-Trehalose 6-phosphate => alpha,alpha-Trehalose. alpha,alpha'-Trehalose 6-phosphate + H2O <=> alpha,alpha-Trehalose + Orthophosphate (R02778, EC 3.1.3.12). Catalysed by trehalose 6-phosphate phosphatase: otsB (MVF96_03760).
  D-Glucose 1-phosphate + ADP-glucose => alpha-Maltose 1-phosphate. ADP-glucose + D-Glucose 1-phosphate <=> ADP + alpha-Maltose 1-phosphate (R11530, EC 2.4.1.342). Catalysed by alpha-maltose-1-phosphate synthase: glgA (MVF96_16455).
  alpha-Maltose 1-phosphate => Amylose. alpha-Maltose 1-phosphate + Amylose(n) <=> Orthophosphate + Amylose(n+2) (R09994, EC 2.4.99.16). Catalysed by starch synthase (maltosyl-transferring): MVF96_09555.
  Cellobiose => D-Glucose. Cellobiose + H2O <=> 2 D-Glucose (R00306, EC 3.2.1.21). Catalysed by beta-glucosidase: MVF96_03405; beta-glucosidase: MVF96_07120.
  Cellodextrin => Cellobiose + D-Glucose. Cellodextrin + (n-2) H2O <=> (n-2) D-Glucose + Cellobiose (R02887, EC 3.2.1.21). Catalysed by beta-glucosidase: MVF96_03405; beta-glucosidase: MVF96_07120.
  Maltose => D-Glucose. Maltose + H2O <=> 2 D-Glucose (R00028, EC 3.2.1.20). Catalysed by alpha-glucosidase: MVF96_09950.
  Maltose => D-Glucose + Amylose. Amylose + n D-Glucose <=> n Maltose (R05196, EC 2.4.1.25). Catalysed by 4-alpha-glucanotransferase: malQ.
  Sucrose => D-Glucose + D-Fructose. Sucrose + H2O <=> D-Fructose + D-Glucose (R00801, EC 3.2.1.20). Catalysed by alpha-glucosidase: MVF96_09950.
  D-Fructose => D-Fructose 6-phosphate. ATP + D-Fructose <=> ADP + D-Fructose 6-phosphate (R00760, EC 2.7.1.4). Catalysed by fructokinase: MVF96_06345.
  beta-D-Glucoside => D-Glucose. beta-D-Glucoside + H2O <=> D-Glucose + ROH (R03527, EC 3.2.1.21). Catalysed by beta-glucosidase: MVF96_03405; beta-glucosidase: MVF96_07120.
